Pathway: Biosynthesis of various antibiotics - Roseomonas cutis
KEGG pathway rcd00998
Organism: Roseomonas cutis (Prokaryotes > Bacteria > Alphaproteobacteria > Roseomonas)
The steps and any description are KEGG's general ones. This genome's genes are matched to them by orthology.
Only part of this genome's gene assignments is listed here.
Class: Metabolism > Biosynthesis of other secondary metabolites

Reactions:
Anthraniloyl-CoA => 2-Methylquinolin-4-ol. Anthraniloyl-CoA + 2 Malonyl-CoA <=> 2-Methylquinolin-4-ol + 3 CO2 + 3 CoA (R12049, EC 2.3.1.-). Catalysed by acyl carrier protein: LPC08_14720.
